Organism: Lentzea flaviverrucosa. Proteins placed by automatic annotation (unreviewed entries).

Member: thymidylate synthase (EC 2.1.1.45). Genes: thyA (SAMN05216195_111103, A0A1H9W6Y7)
  dUMP + (6R)-5,10-methylene-5,6,7,8-tetrahydrofolate = 7,8-dihydrofolate + dTMP [RHEA:12104]
Member: thymidylate synthase (FAD) (EC 2.1.1.148). Genes: thyX (SAMN05216195_12327, A0A1H9XYS5)
  dUMP + (6R)-5,10-methylene-5,6,7,8-tetrahydrofolate + NADPH + H(+) = dTMP + (6S)-5,6,7,8-tetrahydrofolate + NADP(+) [RHEA:29043]

Pathway: dTTP biosynthesis (pyrimidine metabolism) in Lentzea flaviverrucosa.
